Pathway: Ascorbate and aldarate metabolism - Microcaecilia unicolor
KEGG pathway muo00053
Organism: Microcaecilia unicolor (Eukaryotes > Animals > Amphibians > Gymnophiona)
Projected from a reference pathway through KEGG orthologs, so not all of it need apply to this organism.
Class: Metabolism > Carbohydrate metabolism

## Ascorbate biosynthesis, animals, glucose-1P => ascorbate (module M00129, complete in this genome)
1) D-Glucose 1-phosphate => UDP-glucose. UTP + D-Glucose 1-phosphate <=> Diphosphate + UDP-glucose (R00289, EC 2.7.7.9). Catalysed by UTP--glucose-1-phosphate uridylyltransferase: UGP2 (115465584), 115480842.
2) UDP-glucose => UDP-glucuronate. UDP-glucose + H2O + 2 NAD+ <=> UDP-glucuronate + 2 NADH + 2 H+ (R00286, EC 1.1.1.22). Catalysed by UDPglucose 6-dehydrogenase: UGDH (115461484), 115476646.
3) UDP-glucuronate <=> beta-D-Glucuronoside. UDP-glucuronate + ROH <=> UDP + beta-D-Glucuronoside (R01383, EC 2.4.1.17). Catalysed by glucuronosyltransferase: 115461021, 115461022, 115461023, 115473772.
4) beta-D-Glucuronoside => D-Glucuronate. H2O + beta-D-Glucuronoside <=> D-Glucuronate + Alcohol (R01478, EC 3.2.1.31). Catalysed by beta-glucuronidase: GUSB (115482522); klotho: KL (115468571).
5) D-Glucuronate <=> L-Gulonate. L-Gulonate + NADP+ <=> D-Glucuronate + NADPH + H+ (R01481, EC 1.1.1.2). Catalysed by alcohol dehydrogenase (NADP+): 115462811, 115462812, 115471613, 115471898.
6) L-Gulonate <=> L-Gulono-1,4-lactone. L-Gulono-1,4-lactone + H2O <=> L-Gulonate (R02933, EC 3.1.1.17). Catalysed by gluconolactonase: RGN (115468712).
7) L-Gulono-1,4-lactone => Ascorbate. L-Gulono-1,4-lactone + Oxygen <=> L-xylo-Hexulonolactone + Hydrogen peroxide (R03184, EC 1.1.3.8). Catalysed by L-gulonolactone oxidase: 115467029. Then: Ascorbate <=> L-xylo-Hexulonolactone (R00647). Non-enzymatic. Alternatively: L-Gulono-1,4-lactone + Oxygen <=> Ascorbate + Hydrogen peroxide (R10053, EC 1.1.3.8). Catalysed by L-gulonolactone oxidase: 115467029.

## UDP-GlcA biosynthesis, myo-inositol => GlcA => UDP-GlcA (module M00994, partly present)
1) myo-Inositol => D-Glucuronate. myo-Inositol + Oxygen <=> D-Glucuronate + H2O (R01184, EC 1.13.99.1). Catalysed by inositol oxygenase: 115478682, MIOX (115479118).
2) D-Glucuronate <=> D-Glucuronate 1-phosphate. ATP + D-Glucuronate <=> ADP + D-Glucuronate 1-phosphate (R01476, EC 2.7.1.43). Catalysed by glucuronokinase: 115482084.
3) D-Glucuronate 1-phosphate => UDP-glucuronate. Reaction R01381. No gene is listed for this step.

## Further reactions
L-Galactose => L-Galactono-1,4-lactone. L-Galactose + NAD+ <=> L-Galactono-1,4-lactone + NADH + H+ (R07675, EC 1.1.1.122). Catalysed by D-threo-aldose 1-dehydrogenase: HSD17B14 (115466538).
UDP-glucuronate => D-Glucuronate. UDP-glucuronate + H2O <=> UDP + D-Glucuronate (R08615, EC 2.4.1.17). Catalysed by glucuronosyltransferase: 115461021, 115461022, 115461023, 115473772.
D-Glucuronolactone <=> D-Glucarate. D-Glucuronolactone + NAD+ + 2 H2O <=> D-Glucarate + NADH + H+ (R02957, EC 1.2.1.3). Catalysed by aldehyde dehydrogenase (NAD+): ALDH16A1 (115466580), 115479552, 115479553, 115479717, ALDH3A2 (115482447); aldehyde dehydrogenase family 9 member A1: ALDH9A1 (115471969); aldehyde dehydrogenase family 7 member A1: ALDH7A1 (115463235).
2,5-Dioxopentanoate <=> 2-Oxoglutarate. 2,5-Dioxopentanoate + NADP+ + H2O <=> 2-Oxoglutarate + NADPH + H+ (R00264, EC 1.2.1.3). Catalysed by aldehyde dehydrogenase (NAD+): ALDH16A1, 115479552, 115479553, 115479717, ALDH3A2.

## Modules complete in this genome
Ascorbate biosynthesis, animals, glucose-1P => ascorbate (M00129)
